Tetrahydrobiopterin biosynthesis in Lichtheimia corymbifera JMRC:FSU:9682

Class: Cofactor biosynthesis. Proteins placed by automatic annotation (unreviewed entries).

Other members. Genes: LCOR_11385.1 (A0A068SE18)
